MapMan bin: Cytoskeleton organisation > microfilament network > actin polymerisation > Arp2/3 actin polymerization initiation complex > component ArpC5
Species: Setaria viridis
Database: MapMan bin assignment (PLAZA 5.0)
Identifier: 20.2.2.1.7
Parent bin: Cytoskeleton organisation > microfilament network > actin polymerisation > Arp2/3 actin polymerization initiation complex

Genes assigned to this bin (2):
- LOC117844979 (actin-related protein 2/3 complex subunit 5A)
- LOC117834206 (actin-related protein 2/3 complex subunit 5A)
